Fluorobenzoate degradation - Chromobacterium haemolyticum
KEGG pathway chae00364
Organism: Chromobacterium haemolyticum (Prokaryotes > Bacteria > Betaproteobacteria > Chromobacterium)
The steps and any description are KEGG's general ones. This genome's genes are matched to them by orthology.
Class: Metabolism > Xenobiotics biodegradation and metabolism

Reactions:
  3-Fluorocatechol => 2-Fluoro-cis,cis-muconate. 3-Fluorocatechol + Oxygen <=> 2-Fluoro-cis,cis-muconate (R08114, EC 1.13.11.1). Catalysed by catechol 1,2-dioxygenase: catA (CH06BL_22700).
  5-Fluoromuconolactone => 2-Maleylacetate. 5-Fluoromuconolactone + H2O <=> 2-Maleylacetate + Hydrofluoric acid (R08120, EC 3.1.1.45). Catalysed by carboxymethylenebutenolidase: ysgA (CH06BL_29550).
  4-Fluorocatechol => 3-Fluoro-cis,cis-muconate. 4-Fluorocatechol + Oxygen <=> 3-Fluoro-cis,cis-muconate (R08115, EC 1.13.11.1). Catalysed by catechol 1,2-dioxygenase: catA.
  3-Fluoro-cis,cis-muconate <=> 4-Fluoromuconolactone (R08116, EC 5.5.1.1). Catalysed by muconate cycloisomerase: catB (CH06BL_22680).
  4-Fluoromuconolactone => 2-Maleylacetate. 4-Fluoromuconolactone + H2O <=> 2-Maleylacetate + Hydrofluoric acid (R08121, EC 3.1.1.45). Catalysed by carboxymethylenebutenolidase: ysgA.
